Glutathione metabolism - Thermosediminibacter oceani
KEGG pathway toc00480
Organism: Thermosediminibacter oceani (Prokaryotes > Bacteria > Clostridia > Thermosediminibacter)
Projected from a reference pathway through KEGG orthologs, so not all of it need apply to this organism.
Class: Metabolism > Metabolism of other amino acids

Reactions:
5-Oxoproline => L-Glutamate. ATP + 5-Oxoproline + 2 H2O <=> ADP + Orthophosphate + L-Glutamate (R00251, EC 3.5.2.9). Catalysed by 5-oxoprolinase (ATP-hydrolysing) subunit A: Toce_1842.
NADP+ => NADPH. 6-Phospho-D-gluconate + NADP+ <=> D-Ribulose 5-phosphate + CO2 + NADPH + H+ (R01528, EC 1.1.1.44). Catalysed by 6-phosphogluconate dehydrogenase: Toce_1896.
Putrescine => Spermidine. S-Adenosylmethioninamine + Putrescine <=> 5'-Methylthioadenosine + Spermidine (R01920, EC 2.5.1.16). Catalysed by spermidine synthase: Toce_1149.
Cadaverine => Aminopropylcadaverine. S-Adenosylmethioninamine + Cadaverine <=> 5'-Methylthioadenosine + Aminopropylcadaverine (R08359, EC 2.5.1.16). Catalysed by spermidine synthase: Toce_1149.
